Organism: Saccharomonospora viridis DSM 43017. Proteins placed by automatic annotation (unreviewed entries).

Sub-pathway: 2-hydroxy-3-oxobutyl phosphate from D-ribulose 5-phosphate
Step 1 of 1: 3,4-dihydroxy-2-butanone-4-phosphate synthase (EC 4.1.99.12); GTP cyclohydrolase II (EC 3.5.4.25). Genes: ribBA (Svir_15730, C7MSL0)
  D-ribulose 5-phosphate = (2S)-2-hydroxy-3-oxobutyl phosphate + formate + H(+) [RHEA:18457]
  GTP + 4 H2O = 2,5-diamino-6-hydroxy-4-(5-phosphoribosylamino)-pyrimidine + formate + 2 phosphate + 3 H(+) [RHEA:23704]

Sub-pathway: 5-amino-6-(D-ribitylamino)uracil from GTP
Step 2 of 4: diaminohydroxyphosphoribosylaminopyrimidine deaminase (EC 3.5.4.26); 5-amino-6-(5-phosphoribosylamino)uracil reductase (EC 1.1.1.193). Genes: Svir_15710 (C7MSK8)
  2,5-diamino-6-hydroxy-4-(5-phosphoribosylamino)-pyrimidine + H2O + H(+) = 5-amino-6-(5-phospho-D-ribosylamino)uracil + NH4(+) [RHEA:21868]
  5-amino-6-(5-phospho-D-ribitylamino)uracil + NADP(+) = 5-amino-6-(5-phospho-D-ribosylamino)uracil + NADPH + H(+) [RHEA:17845]

Sub-pathway: riboflavin from 2-hydroxy-3-oxobutyl phosphate and 5-amino-6-(D-ribitylamino)uracil
Step 1 of 2: 6,7-dimethyl-8-ribityllumazine synthase (EC 2.5.1.78). Genes: ribH (Svir_15740, C7MSL1)
  (2S)-2-hydroxy-3-oxobutyl phosphate + 5-amino-6-(D-ribitylamino)uracil = 6,7-dimethyl-8-(1-D-ribityl)lumazine + phosphate + 2 H2O + H(+) [RHEA:26152]

Not placed at a step:
Other members. Genes: Svir_18670 (C7MUB0)

Pathway: riboflavin biosynthesis (cofactor biosynthesis) in Saccharomonospora viridis DSM 43017.
